N-acetylmuramate degradation in Deinococcus humi

Class: Amino-sugar metabolism. Proteins placed by automatic annotation (unreviewed entries).

Member: N-acetylmuramic acid 6-phosphate etherase (EC 4.2.1.126). Genes: murQ (HNQ08_002009, A0A7W8NE21)
  N-acetyl-D-muramate 6-phosphate + H2O = N-acetyl-D-glucosamine 6-phosphate + (R)-lactate [RHEA:26410]
